4-aminobutanoate degradation in Betta splendens

Class: Amino-acid degradation. Proteins placed by automatic annotation (unreviewed entries).

Member: succinate-semialdehyde dehydrogenase (NAD(+)) (EC 1.2.1.24); succinate-semialdehyde dehydrogenase [NAD(P)(+)] (EC 1.2.1.16). Genes: aldh5a1 (A0A6P7KVJ5)
  succinate semialdehyde + NAD(+) + H2O = succinate + NADH + 2 H(+) [RHEA:13217]
